AGORA2 Propionibacterium acidifaciens F0233: Respiration
Organism: Propionibacterium acidifaciens F0233
11 reactions and 27 genes.
Reactions are grouped by the subsystem they have in other AGORA2 strains.

1. ATP synthase (four protons for one ATP), EC 3.6.3.14
   ADP [cytoplasm] + 4 H+ [extracellular] + phosphate [cytoplasm] → ATP [cytoplasm] + H2O [cytoplasm] + 3 H+ [cytoplasm]
   Genes: HMPREF0682_RS04100 and HMPREF0682_RS04110 and unknown gene and HMPREF0682_RS13270 and unknown gene and HMPREF0682_RS04105 and unknown gene and HMPREF0682_RS04095 and unknown gene

2. cytochrome oxidase bd (ubiquinol-8: 2 protons), EC 1.10.3.14
   2 H+ [cytoplasm] + 0.5 O2 [cytoplasm] + Ubiquinol-8 [cytoplasm] → H2O [cytoplasm] + 2 H+ [extracellular] + Ubiquinone-8 [cytoplasm]
   Genes: (HMPREF0682_RS05930 and HMPREF0682_RS05925) or unknown genes and HMPREF0682_RS05130 and unknown gene)

3. hydrogenase (ubiquinone-8: 2 protons), EC 1.12.99.6
   Hydrogen [cytoplasm] + 2 H+ [cytoplasm] + Ubiquinone-8 [cytoplasm] → 2 H+ [extracellular] + Ubiquinol-8 [cytoplasm]
   Genes: unknown genes and HMPREF0682_RS05925 and unknown genes

4. NADH dehydrogenase (ubiquinone-8 ), EC 1.6.5.3
   H+ + NADH + Ubiquinone-8 → NAD+ + Ubiquinol-8  (cytoplasm)
   Genes: HMPREF0682_RS05505

5. NADH dehydrogenase (ubiquinone-8 & 3.5 protons), EC 1.6.5.3
   4.5 H+ [cytoplasm] + NADH [cytoplasm] + Ubiquinone-8 [cytoplasm] → 3.5 H+ [extracellular] + NAD+ [cytoplasm] + Ubiquinol-8 [cytoplasm]
   Genes: HMPREF0682_RS06095 and unknown gene and HMPREF0682_RS08570 and HMPREF0682_RS08550 and HMPREF0682_RS08545 and HMPREF0682_RS06110 and HMPREF0682_RS06120 and HMPREF0682_RS08540 and HMPREF0682_RS06100 and HMPREF0682_RS06090 and HMPREF0682_RS08560 and HMPREF0682_RS08565 and HMPREF0682_RS06105 and HMPREF0682_RS08555

6. NADH dehydrogenase (demethylmenaquinone-8 & 0 protons), EC 1.6.5.3
   2-Demethylmenaquinone 8 + H+ + NADH → 2-Demethylmenaquinol 8 + NAD+  (cytoplasm)
   Genes: HMPREF0682_RS05505

7. Nitrate reductase (Ubiquinol-8), EC 1.7.99.4
   2 H+ [cytoplasm] + Nitrate [cytoplasm] + Ubiquinol-8 [cytoplasm] → H2O [cytoplasm] + 2 H+ [extracellular] + Nitrite [cytoplasm] + Ubiquinone-8 [cytoplasm]
   Genes: HMPREF0682_RS11105 and HMPREF0682_RS11110 and HMPREF0682_RS11095 and HMPREF0682_RS11100

8. Cytochrome c nitrite reductase, EC 1.7.2.2
   6 Ferricytochrome c + 2 H2O + Ammonium ⇌ 6 Ferrocytochrome C + 8 H+ + Nitrite  (cytoplasm)
   Genes: HMPREF0682_RS08660

9. cytochrome oxidase bd (menaquinol-8: 2 protons), EC 1.10.3.12
   2 H+ [cytoplasm] + Menaquinol 8 [cytoplasm] + 0.5 O2 [cytoplasm] → H2O [cytoplasm] + 2 H+ [extracellular] + Menaquinone 8 [cytoplasm]
   Genes: HMPREF0682_RS05925 or HMPREF0682_RS05930 or HMPREF0682_RS05130

10. NADH dehydrogenase (menaquinone-8 & 0 protons), EC 1.6.5.3
   H+ + Menaquinone 8 + NADH → Menaquinol 8 + NAD+  (cytoplasm)
   Genes: HMPREF0682_RS05505

11. Nitrate reductase (Menaquinol-8), EC 1.7.99.4
   2 H+ [cytoplasm] + Menaquinol 8 [cytoplasm] + Nitrate [cytoplasm] → H2O [cytoplasm] + 2 H+ [extracellular] + Menaquinone 8 [cytoplasm] + Nitrite [cytoplasm]
   Genes: HMPREF0682_RS11105 and HMPREF0682_RS11110 and HMPREF0682_RS11095 and HMPREF0682_RS11100

Genes: HMPREF0682_RS04100, HMPREF0682_RS04110, HMPREF0682_RS13270, HMPREF0682_RS04105, HMPREF0682_RS04095, HMPREF0682_RS05930, HMPREF0682_RS05925, HMPREF0682_RS05130, HMPREF0682_RS05505, HMPREF0682_RS06095, HMPREF0682_RS08570, HMPREF0682_RS08550, HMPREF0682_RS08545, HMPREF0682_RS06110, HMPREF0682_RS06120, HMPREF0682_RS08540, HMPREF0682_RS06100, HMPREF0682_RS06090, HMPREF0682_RS08560, HMPREF0682_RS08565, HMPREF0682_RS06105, HMPREF0682_RS08555, HMPREF0682_RS11105, HMPREF0682_RS11110, HMPREF0682_RS11095, HMPREF0682_RS11100, HMPREF0682_RS08660